Organism: Ceratophyllum demersum
Source: MapMan bin assignment (PLAZA 5.0)

Genes assigned to this bin (2):
- CDE01G0780
- CDE12G0799

MapMan bin: Protein homeostasis > ubiquitin-proteasome system > ubiquitin-fold protein deconjugation > RUB deconjugation > deneddylase activities > hydrolase (UCH1/2)
Identifier: 19.2.3.3.2.1
Parent bin: Protein homeostasis > ubiquitin-proteasome system > ubiquitin-fold protein deconjugation > RUB deconjugation > deneddylase activities
